FAD biosynthesis in Anoxybacillus flavithermus

Class: Cofactor biosynthesis. Proteins placed by automatic annotation (unreviewed entries).

Sub-pathway: FAD from FMN
Step 1 of 1: FAD synthase (EC 2.7.7.2); riboflavin kinase (EC 2.7.1.26). Genes: TAF16_2824 (A0A178TN08)
  FMN + ATP + H(+) = FAD + diphosphate [RHEA:17237]
  riboflavin + ATP = FMN + ADP + H(+) [RHEA:14357]
